Lipopolysaccharide Biosynthesis / Recycling in Sphingomonas melonis TY
Subsystem of EMBL GEMs Sphingomonas melonis TY, a genome-scale metabolic model of Sphingomonas melonis TY. It holds 15 reactions and 3 genes.
The model file names no subsystems; reactions are grouped by the subsystem or pathway that their identifiers have in BiGG, VMH, KEGG or MetaCyc, so a group may be only a fragment of its pathway.

1. 3-deoxy -D-manno-octulosonic -acid 8-phosphate synthase, EC 2.5.1.55
   D-Arabinose 5-phosphate + H2O + Phosphoenolpyruvate -> 3-Deoxy-D-manno-octulosonate 8-phosphate + Phosphate  (cytosol)

2. 3-deoxy-manno-octulosonate-8-phosphatase, EC 3.1.3.45
   H2O + 3-Deoxy-D-manno-octulosonate 8-phosphate -> 3-Deoxy-D-manno-2-octulosonate + Phosphate  (cytosol)

3. 3-deoxy-manno-octulosonate cytidylyltransferase, EC 2.7.7.38
   CTP + 3-Deoxy-D-manno-2-octulosonate -> CMP-3-deoxy-D-manno-octulosonate + Diphosphate  (cytosol)

4. 3-deoxy-D-manno-octulosonic acid transferase, EC 2.4.99.12
   CMP-3-deoxy-D-manno-octulosonate + 2,3,2'3'-Tetrakis(beta-hydroxymyristoyl)-D-glucosaminyl-1,6-beta-D-glucosamine 1,4'-bisphosphate -> CMP + H+ + KDO-lipid IV(A)  (cytosol)

5. 3-deoxy-D-manno-octulosonic acid transferase, EC 2.4.99.13
   CMP-3-deoxy-D-manno-octulosonate + KDO-lipid IV(A) -> CMP + H+ + KDO(2)-lipid IV(A)  (cytosol)

6. Endotoxin Synthesis (lauroyl transferase), EC 2.3.1.241
   Dodecanoyl-ACP (n-C12:0ACP) + KDO(2)-lipid IV(A) -> Acyl carrier protein + KDO(2)-lipid IV(A) with laurate  (cytosol)

7. UDP-N-acetylglucosamine acyltransferase, EC 2.3.1.129
   (R)-3-Hydroxytetradecanoyl-[acyl-carrier protein] + UDP-N-acetyl-D-glucosamine <-> Acyl carrier protein + UDP-3-O-(3-hydroxytetradecanoyl)-N-acetylglucosamine  (cytosol)

8. UDP-3-O-acetylglucosamine deacetylase, EC 3.5.1.108
   H2O + UDP-3-O-(3-hydroxytetradecanoyl)-N-acetylglucosamine -> Acetate + UDP-3-O-(3-hydroxytetradecanoyl)-D-glucosamine  (cytosol)

9. UDP-3-O-(3-hydroxymyristoyl)glucosamine acyltransferase, EC 2.3.1.191
   (R)-3-Hydroxytetradecanoyl-[acyl-carrier protein] + UDP-3-O-(3-hydroxytetradecanoyl)-D-glucosamine -> Acyl carrier protein + H+ + UDP-2,3-bis(3-hydroxytetradecanoyl)glucosamine  (cytosol)

10. Lipid A disaccaride synthase, EC 2.4.1.182
   2,3-Bis(3-hydroxytetradecanoyl)-beta-D-glucosaminyl 1-phosphate + UDP-2,3-bis(3-hydroxytetradecanoyl)glucosamine -> H+ + Lipid A Disaccharide + UDP  (cytosol)

11. Tetraacyldisaccharide 4'kinase, EC 2.7.1.130
   ATP + Lipid A Disaccharide -> ADP + H+ + 2,3,2'3'-Tetrakis(beta-hydroxymyristoyl)-D-glucosaminyl-1,6-beta-D-glucosamine 1,4'-bisphosphate  (cytosol)

12. UDP-sugar hydrolase, EC 3.6.1.54
   H2O + UDP-2,3-bis(3-hydroxytetradecanoyl)glucosamine -> 2 H+ + 2,3-Bis(3-hydroxytetradecanoyl)-beta-D-glucosaminyl 1-phosphate + UMP  (cytosol)
   Genes: WP_017979390.1

13. Endotoxin Synthesis (myristoyl transferase), EC 2.3.1.243
   KDO(2)-lipid IV(A) with laurate + Myristoyl-ACP (n-C14:0ACP) -> Acyl carrier protein + KDO(2)-lipid (A)  (cytosol)

14. Lipid A transport via ABC system (periplasm)
   ATP [cytosol] + H2O [cytosol] + KDO(2)-lipid (A) [cytosol] -> ADP [cytosol] + H+ [cytosol] + Phosphate [cytosol] + KDO(2)-lipid (A) [periplasm]
   Genes: WP_017977491.1 or WP_017980463.1

15. Lipid A transport via vector (periplasm to extracellular)
   KDO(2)-lipid (A) [periplasm] -> KDO(2)-lipid (A) [extracellular space]